Alpha-ribazole biosynthesis in Anoxybacillus ayderensis

Class: Nucleoside biosynthesis. Proteins placed by automatic annotation (unreviewed entries).

Sub-pathway: alpha-ribazole from 5,6-dimethylbenzimidazole
Step 1 of 2: nicotinate-nucleotide--dimethylbenzimidazole phosphoribosyltransferase (EC 2.4.2.21). Genes: cobT (JV16_00953, A0A0D0HVG8)
  5,6-dimethylbenzimidazole + nicotinate beta-D-ribonucleotide = alpha-ribazole 5'-phosphate + nicotinate + H(+) [RHEA:11196]
